Triacylglycerol degradation in Octodon degus

Class: Glycerolipid metabolism. Proteins placed by automatic annotation (unreviewed entries).

Member: triacylglycerol lipase (EC 3.1.1.3); hormone-sensitive lipase (EC 3.1.1.79). Genes: Lipe (A0A6P6DK06)
  a triacylglycerol + H2O = a diacylglycerol + a fatty acid + H(+) [RHEA:12044]
  1-(9Z-octadecenoyl)-glycerol + H2O = glycerol + (9Z)-octadecenoate + H(+) [RHEA:38487]
  1,2,3-tri-(9Z-octadecenoyl)-glycerol + H2O = di-(9Z)-octadecenoylglycerol + (9Z)-octadecenoate + H(+) [RHEA:38575]
  1,2-di-(9Z-octadecenoyl)-glycerol + (9Z)-octadecenoate + H(+) = 1,2,3-tri-(9Z-octadecenoyl)-glycerol + H2O [RHEA:38379]
  2-(9Z-octadecenoyl)-glycerol + H2O = glycerol + (9Z)-octadecenoate + H(+) [RHEA:38491]
  2-(5Z,8Z,11Z,14Z-eicosatetraenoyl)-glycerol + H2O = glycerol + (5Z,8Z,11Z,14Z)-eicosatetraenoate + H(+) [RHEA:26132]
  a monoacylglycerol + H2O = glycerol + a fatty acid + H(+) [RHEA:15245]
  1-O-hexadecyl-2-acetyl-sn-glycerol + H2O = 1-O-hexadecyl-sn-glycerol + acetate + H(+) [RHEA:38563]
  a diacylglycerol + H2O = a monoacylglycerol + a fatty acid + H(+) [RHEA:32731]
  1,2-di-(9Z-octadecenoyl)-sn-glycerol + H2O = (9Z-octadecenoyl)-glycerol + (9Z)-octadecenoate + H(+) [RHEA:39935]
  1,2-di-(9Z-octadecenoyl)-glycerol + H2O = (9Z-octadecenoyl)-glycerol + (9Z)-octadecenoate + H(+) [RHEA:38455]
  all-trans-retinyl hexadecanoate + H2O = all-trans-retinol + hexadecanoate + H(+) [RHEA:13933]
  2,3-di-(9Z)-octadecenoyl-sn-glycerol + H2O = 2-(9Z-octadecenoyl)-glycerol + (9Z)-octadecenoate + H(+) [RHEA:38383]
  1,2-di-(9Z-octadecenoyl)-glycerol + H2O = 2-(9Z-octadecenoyl)-glycerol + (9Z)-octadecenoate + H(+) [RHEA:38659]
  1,3-di-(9Z-octadecenoyl)-glycerol + H2O = 1-(9Z-octadecenoyl)-glycerol + (9Z)-octadecenoate + H(+) [RHEA:39939]
  cholesteryl (9Z-octadecenoate) + H2O = cholesterol + (9Z)-octadecenoate + H(+) [RHEA:33875]
Member: triacylglycerol lipase (EC 3.1.1.3); hormone-sensitive lipase (EC 3.1.1.79). Genes: Lipe (A0A6P6DJS5)
  a triacylglycerol + H2O = a diacylglycerol + a fatty acid + H(+) [RHEA:12044]
  1-(9Z-octadecenoyl)-glycerol + H2O = glycerol + (9Z)-octadecenoate + H(+) [RHEA:38487]
  1,2,3-tri-(9Z-octadecenoyl)-glycerol + H2O = di-(9Z)-octadecenoylglycerol + (9Z)-octadecenoate + H(+) [RHEA:38575]
  1,2-di-(9Z-octadecenoyl)-glycerol + (9Z)-octadecenoate + H(+) = 1,2,3-tri-(9Z-octadecenoyl)-glycerol + H2O [RHEA:38379]
  2-(9Z-octadecenoyl)-glycerol + H2O = glycerol + (9Z)-octadecenoate + H(+) [RHEA:38491]
  2-(5Z,8Z,11Z,14Z-eicosatetraenoyl)-glycerol + H2O = glycerol + (5Z,8Z,11Z,14Z)-eicosatetraenoate + H(+) [RHEA:26132]
  a diacylglycerol + H2O = a monoacylglycerol + a fatty acid + H(+) [RHEA:32731]
  2,3-di-(9Z)-octadecenoyl-sn-glycerol + H2O = 2-(9Z-octadecenoyl)-glycerol + (9Z)-octadecenoate + H(+) [RHEA:38383]
  1,2-di-(9Z-octadecenoyl)-glycerol + H2O = 2-(9Z-octadecenoyl)-glycerol + (9Z)-octadecenoate + H(+) [RHEA:38659]
  1,3-di-(9Z-octadecenoyl)-glycerol + H2O = 1-(9Z-octadecenoyl)-glycerol + (9Z)-octadecenoate + H(+) [RHEA:39939]
  1,2-di-(9Z-octadecenoyl)-glycerol + H2O = (9Z-octadecenoyl)-glycerol + (9Z)-octadecenoate + H(+) [RHEA:38455]
  all-trans-retinyl hexadecanoate + H2O = all-trans-retinol + hexadecanoate + H(+) [RHEA:13933]
  1-O-hexadecyl-2-acetyl-sn-glycerol + H2O = 1-O-hexadecyl-sn-glycerol + acetate + H(+) [RHEA:38563]
  1,2-di-(9Z-octadecenoyl)-sn-glycerol + H2O = (9Z-octadecenoyl)-glycerol + (9Z)-octadecenoate + H(+) [RHEA:39935]
  a monoacylglycerol + H2O = glycerol + a fatty acid + H(+) [RHEA:15245]
  cholesteryl (9Z-octadecenoate) + H2O = cholesterol + (9Z)-octadecenoate + H(+) [RHEA:33875]
Member: triacylglycerol lipase (EC 3.1.1.3); hormone-sensitive lipase (EC 3.1.1.79). Genes: Lipe (A0A6P6DKU9)
  a triacylglycerol + H2O = a diacylglycerol + a fatty acid + H(+) [RHEA:12044]
  1-(9Z-octadecenoyl)-glycerol + H2O = glycerol + (9Z)-octadecenoate + H(+) [RHEA:38487]
  1,2,3-tri-(9Z-octadecenoyl)-glycerol + H2O = di-(9Z)-octadecenoylglycerol + (9Z)-octadecenoate + H(+) [RHEA:38575]
  2-(9Z-octadecenoyl)-glycerol + H2O = glycerol + (9Z)-octadecenoate + H(+) [RHEA:38491]
  1,2-di-(9Z-octadecenoyl)-glycerol + (9Z)-octadecenoate + H(+) = 1,2,3-tri-(9Z-octadecenoyl)-glycerol + H2O [RHEA:38379]
  2-(5Z,8Z,11Z,14Z-eicosatetraenoyl)-glycerol + H2O = glycerol + (5Z,8Z,11Z,14Z)-eicosatetraenoate + H(+) [RHEA:26132]
  a monoacylglycerol + H2O = glycerol + a fatty acid + H(+) [RHEA:15245]
  1-O-hexadecyl-2-acetyl-sn-glycerol + H2O = 1-O-hexadecyl-sn-glycerol + acetate + H(+) [RHEA:38563]
  2,3-di-(9Z)-octadecenoyl-sn-glycerol + H2O = 2-(9Z-octadecenoyl)-glycerol + (9Z)-octadecenoate + H(+) [RHEA:38383]
  1,2-di-(9Z-octadecenoyl)-glycerol + H2O = 2-(9Z-octadecenoyl)-glycerol + (9Z)-octadecenoate + H(+) [RHEA:38659]
  cholesteryl (9Z-octadecenoate) + H2O = cholesterol + (9Z)-octadecenoate + H(+) [RHEA:33875]
  all-trans-retinyl hexadecanoate + H2O = all-trans-retinol + hexadecanoate + H(+) [RHEA:13933]
  1,3-di-(9Z-octadecenoyl)-glycerol + H2O = 1-(9Z-octadecenoyl)-glycerol + (9Z)-octadecenoate + H(+) [RHEA:39939]
  a diacylglycerol + H2O = a monoacylglycerol + a fatty acid + H(+) [RHEA:32731]
  1,2-di-(9Z-octadecenoyl)-sn-glycerol + H2O = (9Z-octadecenoyl)-glycerol + (9Z)-octadecenoate + H(+) [RHEA:39935]
  1,2-di-(9Z-octadecenoyl)-glycerol + H2O = (9Z-octadecenoyl)-glycerol + (9Z)-octadecenoate + H(+) [RHEA:38455]
